SRR22360817_bin.21 (ParkinsonLab/Chicken_microbiome): Reactions with no subsystem (part 2 of 2)
Organism: Candidatus Gallimonas intestinavium
342 reactions and 29 genes.

- H2O [cytosol] + ATP [cytosol] + D-Mannose [extracellular space] → H+ [cytosol] + ADP [cytosol] + Phosphate [cytosol] + D-Mannose [cytosol]. D-mannose transport via ABC system, encoded by k141_118345_7808_6825 or k141_201405_10231_9320.
- ATP + D-Mannose → H+ + ADP + D-mannose-6-phosphate in the cytosol. ATP:D-mannose 6-phosphotransferase (EC 2.7.1.7), no gene assigned.
- H2O [cytosol] + ATP [cytosol] + D-Mannitol [extracellular space] → H+ [cytosol] + ADP [cytosol] + Phosphate [cytosol] + D-Mannitol [cytosol]. D-mannitol transport via ABC system, encoded by k141_118345_7808_6825.
- H2O [cytosol] + ATP [cytosol] + Folate [extracellular space] → H+ [cytosol] + ADP [cytosol] + Phosphate [cytosol] + Folate [cytosol]. folate ABC transporter, encoded by k141_97124_12410_11613.
- H2O [extracellular space] ⇌ H2O [cytosol]. H2Ot5, no gene assigned.
- CO2 [extracellular space] ⇌ CO2 [cytosol]. CO2 transporter via diffusion, no gene assigned.
- O2 [extracellular space] ⇌ O2 [cytosol]. O2 transport via diffusion, no gene assigned.
- H+ [extracellular space] + 5-Methylthio-D-ribose [extracellular space] ⇌ H+ [cytosol] + 5-Methylthio-D-ribose [cytosol]. 5-Methylthio-D-ribose transport in/out via proton symport, no gene assigned.
- H+ [extracellular space] + Acetate [extracellular space] ⇌ H+ [cytosol] + Acetate [cytosol]. acetate reversible transport via proton symport (EC 2.A.1.13.-), no gene assigned.
- H2O + UDP-3-O-(beta-hydroxymyristoyl)-N-acetylglucosamine ⇌ Acetate + UDP-3-O-(beta-hydroxymyristoyl)-D-glucosamine in the cytosol. UDP-3-O-[(3R)-3-hydroxymyristoyl]-N-acetylglucosamine amidohydrolase (EC 3.5.1.108), no gene assigned.
- UDP-3-O-(beta-hydroxymyristoyl)-D-glucosamine + HMA → H+ + ACP + UDP-2,3-bis(3-hydroxytetradecanoyl)glucosamine in the cytosol. (3R)-3-hydroxymyristoyl-[acyl-carrier protein]:UDP-3-O-[(3R)-3-hydroxymyristoyl]-alpha-D-glucosamine N-acetyltransferase (EC 2.3.1.191), no gene assigned.
- H2O + UDP-2,3-bis(3-hydroxytetradecanoyl)glucosamine → 2 H+ + UMP + Lipid X in the cytosol. UDP-2,3-bis[(3R)-3-hydroxymyristoyl]-alpha-D-glucosamine 2,3-bis[(3R)-3-hydroxymyristoyl]-beta-D-glucosaminyl 1-phosphate phosphohydrolase (EC 3.6.1.54), no gene assigned.
- UDP-2,3-bis(3-hydroxytetradecanoyl)glucosamine + Lipid X ⇌ UDP + Lipid A disaccharide in the cytosol. UDP-2,3-bis(3-hydroxytetradecanoyl)glucosamine:2,3-bis-(3-hydroxytetradecanoyl)-alpha-D-glucosaminyl-1-phosphate 2,3-bis(3-hydroxytetradecanoyl)-glucosaminyltransferase (EC 2.4.1.182), no gene assigned.
- ATP + Lipid A disaccharide → H+ + ADP + Lipid IV(A) in the cytosol. ATP:2,3,2',3'-tetrakis(3-hydroxytetradecanoyl)-D-glucosaminyl-beta-D-1,6-glucosaminyl-alpha-phosphate 4-O'-phosphotransferase (EC 2.7.1.130), no gene assigned.
- CMP-KDO + Lipid IV(A) → H+ + CMP + KDO-lipid IV(A) in the cytosol. CMP-3-deoxy-D-manno-oct-2-ulosonate:lipid IVA 3-deoxy-D-manno-oct-2-ulosonate transferase (EC 2.4.99.12), no gene assigned.
- CMP-KDO + KDO-lipid IV(A) → H+ + CMP + kdo2-lipid iva in the cytosol. CMP-3-deoxy-D-manno-oct-2-ulosonate:(KDO)-lipid IVA 3-deoxy-D-manno-oct-2-ulosonate transferase (EC 2.4.99.13), no gene assigned.
- Dodecanoyl-ACP + kdo2-lipid iva → ACP + Lauroyl-KDO2-lipid IV(A) in the cytosol. Endotoxin Synthesis (lauroyl transferase) (EC 2.3.1.-, 2.3.1.241), no gene assigned.
- Myristoyl-ACP + Lauroyl-KDO2-lipid IV(A) → ACP + kdo2-lipid a in the cytosol. Endotoxin Synthesis (myristoyl transferase) (EC 2.3.1.-), no gene assigned.
- ADP-L-glycero-D-manno-heptose + kdo2-lipid a → ADP + heptosyl-kdo2-lipidA in the cytosol. heptosyltransferase I (LPS core synthesis) (EC 2.4.-.-), no gene assigned.
- ADP-L-glycero-D-manno-heptose + heptosyl-kdo2-lipidA ⇌ ADP + heptosyl-heptosyl-kdo2-lipidA in the cytosol. heptosyltransferase II (LPS core synthesis) (EC 2.-.-.-), no gene assigned.
- ATP + heptosyl-heptosyl-kdo2-lipidA → H+ + ADP + phospho-heptosyl-heptosyl-kdo2-lipidA in the cytosol. LPS heptose kinase I (LPS core synthesis), no gene assigned.
- ADP-L-glycero-D-manno-heptose + phospho-heptosyl-heptosyl-kdo2-lipidA ⇌ ADP + heptosyl-phospho-heptosyl-heptosyl-kdo2-lipidA in the cytosol. heptosyltransferase III (LPS core synthesis), no gene assigned.
- ATP + heptosyl-phospho-heptosyl-heptosyl-kdo2-lipidA → H+ + ADP + phospho-heptosyl-phospho-heptosyl-heptosyl-kdo2-lipidA in the cytosol. LPS heptose kinase II (LPS core synthesis), no gene assigned.
- CMP-KDO + phospho-heptosyl-phospho-heptosyl-heptosyl-kdo2-lipidA → H+ + CMP + kdo-phospho-heptosyl-phospho-heptosyl-heptosyl-kdo2-lipidA in the cytosol. 3-deoxy-D-manno-octulosonic acid transferase III (LPS core biosynthesis), no gene assigned.
- 4 H+ + dTDP-rhamnose + kdo-phospho-heptosyl-phospho-heptosyl-heptosyl-kdo2-lipidA → dTDP + inner core oligosaccharide lipid A in the cytosol. rhamnosyltransferase I (LPS core biosynthesis), no gene assigned.
- UDP-glucose + inner core oligosaccharide lipid A → 4 H+ + UDP + glucosyl-inner core oligosaccharide lipid A in the cytosol. glucosyltransferase I (LPS core synthesis), no gene assigned.
- UDP-glucose + glucosyl-inner core oligosaccharide lipid A ⇌ UDP + galactosyl-glucosyl-inner core oligosaccharide lipid A in the cytosol. galactosyltransferase I (LPS core synthesis), no gene assigned.
- UDP-glucose + galactosyl-glucosyl-inner core oligosaccharide lipid A ⇌ UDP + glucosyl-galactosyl-glucosyl-inner core oligosaccharide lipid A in the cytosol. glucosyltransferase II (LPS core synthesis), no gene assigned.
- UDP-glucose + glucosyl-galactosyl-glucosyl-inner core oligosaccharide lipid A ⇌ UDP + glucosyl-glucosyl-galactosyl-glucosyl-inner core oligosaccharide lipid A in the cytosol. glucosyltransferase III (LPS core synthesis), no gene assigned.
- ADP-L-glycero-D-manno-heptose + glucosyl-glucosyl-galactosyl-glucosyl-inner core oligosaccharide lipid A ⇌ ADP + core oligosaccharide lipid A in the cytosol. heptosyltransferase IV (LPS core synthesis), no gene assigned.
- H+ [extracellular space] + Propionate [extracellular space] ⇌ H+ [cytosol] + Propionate [cytosol]. propionate transp or t in via proton symp or t (EC 2.A.20.-.-), no gene assigned.
- Urea [extracellular space] ⇌ Urea [cytosol]. Urea transport via facilitate diffusion, no gene assigned.
- (R)-1,2-Propanediol [cytosol] ⇌ (R)-1,2-Propanediol [extracellular space]. (R)-Propane-1,2-diol transport via diffusion (extracellular to periplasm), no gene assigned.
- 1,2-Propanediol [cytosol] ⇌ 1,2-Propanediol [extracellular space]. (S)-Propane-1,2-diol transport via diffusion (extracellular to periplasm), no gene assigned.
- HCN [cytosol] ⇌ HCN [extracellular space]. Cyanide transport via diffusion (extracellular to periplasm), no gene assigned.
- DMSO [cytosol] ⇌ DMSO [extracellular space]. Dimethyl sulfoxide transport via diffusion (extracellular to periplasm), no gene assigned.
- Methyl sulfide [cytosol] ⇌ Methyl sulfide [extracellular space]. Dimethyl sulfide transport via diffusion (extracellular to periplasm), no gene assigned.
- Ethanol [cytosol] ⇌ Ethanol [extracellular space]. ethanol transport via diffusion (extracellular to periplasm), no gene assigned.
- D-Glyceraldehyde [cytosol] ⇌ D-Glyceraldehyde [extracellular space]. Glyceraldehyde transport via diffusion (extracellular to periplasm), no gene assigned.
- H2O2 [cytosol] ⇌ H2O2 [extracellular space]. hydrogen peroxide transport via diffusion (external), no gene assigned.
- H+ [cytosol] + H2S [cytosol] ⇌ H+ [extracellular space] + H2S [extracellular space]. h2s transport (periplasm), no gene assigned.
- H2 [cytosol] ⇌ H2 [extracellular space]. hydrogen transport via diffusion (extracellular to periplasm), no gene assigned.
- indol [cytosol] ⇌ indol [extracellular space]. Indole transport via diffusion (extracellular to periplasm), no gene assigned.
- Molybdate [cytosol] ⇌ Molybdate [extracellular space]. molybdate transport via diffusion (extracellular to periplasm), no gene assigned.
- Nitrous oxide [cytosol] ⇌ Nitrous oxide [extracellular space]. nitrious oxide transport via diffusion (extracellular to periplasm), no gene assigned.
- NO [cytosol] ⇌ NO [extracellular space]. nitric oxide transport via diffusion (extracellular to periplasm), no gene assigned.
- Propanal [cytosol] ⇌ Propanal [extracellular space]. propanal transport via diffusion (extracellular to periplasm), no gene assigned.
- (CH3)3NO [cytosol] ⇌ (CH3)3NO [extracellular space]. Trimethylamine N-oxide transport via diffusion (extracellular to periplasm), no gene assigned.
- MTTL [extracellular space] ⇌ MTTL [cytosol]. Methanethiol Transport, no gene assigned.
- Methane [extracellular space] ⇌ Methane [cytosol]. Methane Transport, no gene assigned.
- H+ [extracellular space] + CO [cytosol] ⇌ H+ [cytosol] + CO [extracellular space]. CO transporter via diffusion, no gene assigned.
- Methanol [extracellular space] ⇌ Methanol [cytosol]. Methanol diffusion, no gene assigned.
- N2 [extracellular space] ⇌ N2 [cytosol]. Nitrogen exchange, diffusion, no gene assigned.
- hn [extracellular space] ⇌ hn [cytosol]. Ex16, no gene assigned.
- n-Butanol [cytosol] ⇌ n-Butanol [extracellular space]. TrnRxn_cpd03662, no gene assigned.
- Acetone [cytosol] ⇌ Acetone [extracellular space]. Acetone diffusion, no gene assigned.
- 1,3-Propanediol [cytosol] ⇌ 1,3-Propanediol [extracellular space]. rxn90023_c0, no gene assigned.
- 2 5-Aminolevulinate → 2 H2O + H+ + Porphobilinogen in the cytosol. 5-aminolevulinate hydro-lyase (adding 5-aminolevulinate and cyclizing; porphobilinogen-forming) (EC 4.2.1.24), no gene assigned.
- H2O + 4 Porphobilinogen → 4 NH3 + Hydroxymethylbilane in the cytosol. porphobilinogen:(4-[2-carboxyethyl]-3-[carboxymethyl]pyrrol-2-yl)methyltransferase (hydrolysing) (EC 2.5.1.61, 4.3.1.8), no gene assigned.
- Hydroxymethylbilane ⇌ H2O + UroporphyrinogenIII in the cytosol. Hydroxymethylbilane hydro-lyase(cyclizing) (EC 4.2.1.75), no gene assigned.
- 4 H+ + UroporphyrinogenIII → 4 CO2 + CoproporphyrinogenIII in the cytosol. Uroporphyrinogen-III carboxy-lyase (EC 4.1.1.37), no gene assigned.
- NAD + ATP → H+ + ADP + NADP in the cytosol. ATP:NAD+ 2'-phosphotransferase (EC 2.7.1.23), no gene assigned.
- H+ + AMP + ATP ⇌ 2 ADP in the cytosol. ATP:AMP phosphotransferase (EC 2.7.4.3), no gene assigned.
- H2O + GTP → 2 H+ + Formate + 7,8-Dihydroneopterin 3'-triphosphate in the cytosol. GTP 7,8-8,9-dihydrolase (EC 3.5.4.16), no gene assigned.
- NAD + 2 Formate + 2 Oxidizedferredoxin → H+ + 2 CO2 + NADH + 2 Reducedferredoxin in the cytosol. Formate oxidoreductase (EC 1.2.2.1), no gene assigned.
- 2 NAD + 2 Reducedferredoxin + 5-Methyltetrahydrofolate ⇌ 2 NADH + 5-10-Methylenetetrahydrofolate + 2 Oxidizedferredoxin in the cytosol. methylene tetrahydrofolate reductase (bifurcating), no gene assigned.
- H+ + ATP + Formate → H2O + CO2 + dATP in the cytosol. Anaerobic Adenosine desoxribonucleotide-triphosphate reductase, no gene assigned.
- ribose-5-phosphate + dATP ⇌ H+ + PRPP + dAMP in the cytosol. ribose-phosphate pyrophosphokinase, no gene assigned.
- PRPP + Orotate → H+ + PPi + Orotidylic acid in the cytosol. Orotidine-5'-phosphate:diphosphate phospho-alpha-D-ribosyl-transferase (EC 2.4.2.10), no gene assigned.
- H+ + ATP + dAMP ⇌ ADP + dADP in the cytosol. ATP:dAMP phosphotransferase (EC 2.7.4.3), no gene assigned.
- H+ + Formate + CTP → H2O + CO2 + dCTP in the cytosol. Anaerobic Cytosine desoxribonucleotide-triphosphate reductase, no gene assigned.
- H+ + Formate + GTP → H2O + CO2 + dGTP in the cytosol. Anaerobic Guanine desoxribonucleotide-triphosphate reductase, no gene assigned.
- H+ + Formate + UTP → H2O + CO2 + dUTP in the cytosol. Anaerobic Uridine desoxribonucleotide-triphosphate reductase, no gene assigned.
- H2O + 7,8-Dihydroneopterin 3'-triphosphate → H+ + PPi + Dihydroneopterin phosphate in the cytosol. Dihydroneopterin triphosphate pyrophosphatase (EC 3.6.1.-, 3.6.1.67), no gene assigned.
- Phosphate + Dihydroneopterin ⇌ H2O + Dihydroneopterin phosphate in the cytosol. Dihydroneopterin monophosphate dephosphorylase (EC 3.6.1.-), no gene assigned.
- 2-Phospho-D-glycerate ⇌ H2O + Phosphoenolpyruvate in the cytosol. 2-phospho-D-glycerate hydro-lyase (phosphoenolpyruvate-forming) (EC 4.2.1.11), no gene assigned.
- Phosphoenolpyruvate [cytosol] + D-Fructose [extracellular space] → Pyruvate [cytosol] + D-fructose-1-phosphate [cytosol]. D-fructose transport via PEP:Pyr PTS, encoded by k141_138889_1598_3331 or k141_176766_7399_5897.
- ATP + D-fructose-1-phosphate → H+ + ADP + D-fructose-1,6-bisphosphate in the cytosol. ATP:D-fructose-1-phosphate 6-phosphotransferase (EC 2.7.1.56), no gene assigned.
- Phosphoenolpyruvate [cytosol] + D-Fructose [extracellular space] → Pyruvate [cytosol] + D-fructose-6-phosphate [cytosol]. Fructose transport via PEP:Pyr PTS (f6p generating) (periplasm), encoded by k141_138889_1598_3331 or k141_176766_7399_5897.
- Phosphate + D-fructose-6-phosphate → H2O + Acetylphosphate + D-Erythrose4-phosphate in the cytosol. D-fructose-6-phosphate D-erythrose-4-phosphate-lyase (adding phosphate; acetyl-phosphate-forming) (EC 4.1.2.22), no gene assigned.
- Glyceraldehyde3-phosphate + Sedoheptulose7-phosphate ⇌ D-fructose-6-phosphate + D-Erythrose4-phosphate in the cytosol. sedoheptulose-7-phosphate:D-glyceraldehyde-3-phosphate glyceronetransferase (EC 2.2.1.2), no gene assigned.
- Phosphoenolpyruvate [cytosol] + N-Acetyl-D-glucosamine [extracellular space] → Pyruvate [cytosol] + N-Acetyl-D-glucosamine 6-phosphate [cytosol]. N-Acetyl-D-glucosamine transport via PEP:Pyr PTS, no gene assigned.
- N-Acetyl-D-glucosamine 6-phosphate ⇌ N-Acetyl-D-glucosamine1-phosphate in the cytosol. N-Acetyl-D-glucosamine 1-phosphate 1,6-phosphomutase (EC 5.4.2.3, 2.7.5.2), no gene assigned.
- UTP + N-Acetyl-D-glucosamine1-phosphate ⇌ PPi + UDP-N-acetylglucosamine in the cytosol. UTP:N-acetyl-alpha-D-glucosamine-1-phosphate uridylyltransferase (EC 2.7.7.23), no gene assigned.
- UDP-N-acetylglucosamine + HMA → ACP + UDP-3-O-(beta-hydroxymyristoyl)-N-acetylglucosamine in the cytosol. (R)-3-Hydroxytetradecanoly-[acyl-carrier-protein]:UDP-N-acetyl-glucosamine 3-O-(3-hydroxytetradecanoyl)transferase (EC 2.3.1.129), no gene assigned.
- H+ + Ornithine → CO2 + Putrescine in the cytosol. L-ornithine carboxy-lyase (putrescine-forming) (EC 4.1.1.17), no gene assigned.
- Ornithine → NH3 + L-Proline in the cytosol. L-ornithine ammonia-lyase (cyclizing; L-proline-forming) (EC 4.3.1.12), no gene assigned.
- H+ [extracellular space] + L-Proline [extracellular space] ⇌ H+ [cytosol] + L-Proline [cytosol]. L-proline transport in via proton symport, no gene assigned.
- NAD + Phosphate + Glyceraldehyde3-phosphate ⇌ H+ + NADH + 1,3-Bisphospho-D-glycerate in the cytosol. D-Glyceraldehyde-3-phosphate:NAD+ oxidoreductase(phosphorylating) (EC 1.2.1.12), no gene assigned.
- H2O + NAD + IMP ⇌ H+ + NADH + XMP in the cytosol. IMP:NAD+ oxidoreductase (EC 1.1.1.205), no gene assigned.
- H2O + XMP → Phosphate + Xanthosine in the cytosol. Xanthosine 5'-phosphate phosphohydrolase (EC 3.1.3.5), no gene assigned.
- NAD + CoA + 4MOP → CO2 + NADH + Isovaleryl-CoA in the cytosol. 4-methyl-2-oxopentanoate:NAD+ oxidoreductase (CoA-mehtylpropanoylating) (EC 1.2.1.25), no gene assigned.
- Isopentenyldiphosphate + DMAPP ⇌ H+ + PPi + Geranyldiphosphate in the cytosol. Dimethylallyl-diphosphate:isopentenyl-diphosphate (EC 2.5.1.1), no gene assigned.
- Isopentenyldiphosphate + Geranyldiphosphate → H+ + PPi + Farnesyldiphosphate in the cytosol. Geranyl-diphosphate:isopentenyl-diphosphate geranyltrans-transferase (EC 2.5.1.10), no gene assigned.
- 8 Isopentenyldiphosphate + Farnesyldiphosphate → 8 H+ + 8 PPi + Bactoprenyl diphosphate in the cytosol. Undecaprenyl diphosphate synthase (EC 2.5.1.31), no gene assigned.
- H2O + S-Dihydroorotate ⇌ H+ + N-Carbamoyl-L-aspartate in the cytosol. (S)-Dihydroorotate amidohydrolase (EC 3.5.2.3), no gene assigned.
- L-Aspartate + Carbamoylphosphate ⇌ H+ + Phosphate + N-Carbamoyl-L-aspartate in the cytosol. Carbamoyl-phosphate:L-aspartate carbamoyltransferase (EC 2.1.3.2), no gene assigned.
- 5-Aminolevulinate ⇌ L-Glutamate1-semialdehyde in the cytosol. (S)-4-Amino-5-oxopentanoate 4,5-aminomutase (EC 5.4.3.8), no gene assigned.
- ATP + Shikimate → H+ + ADP + 3-phosphoshikimate in the cytosol. ATP:shikimate 3-phosphotransferase (EC 2.7.1.71), no gene assigned.
- NADP + Shikimate ⇌ H+ + NADPH + 3-Dehydroshikimate in the cytosol. Shikimate:NADP+ 3-oxidoreductase (EC 1.1.1.25), no gene assigned.
- dTDP-4-oxo-6-deoxy-D-glucose ⇌ dTDP-4-oxo-L-rhamnose in the cytosol. dTDP-4-dehydro-6-deoxy-D-glucose 3,5-epimerase (EC 5.1.3.13), no gene assigned.
- NADP + dTDP-rhamnose ⇌ H+ + NADPH + dTDP-4-oxo-L-rhamnose in the cytosol. dTDP-6-deoxy-L-mannose:NADP+ 4-oxidoreductase (EC 1.1.1.133), no gene assigned.
- ATP + Nicotinate ribonucleotide ⇌ PPi + Deamido-NAD in the cytosol. ATP:nicotinamide-nucleotide adenylyltransferase (EC 2.7.7.18), no gene assigned.
- DAHP → Phosphate + 5-Dehydroquinate in the cytosol. 2-Dehydro-3-deoxy-D-arabino-heptonate 7-phosphate phosphate-lyase (cyclyzing) (EC 4.2.3.4, 4.6.1.3), no gene assigned.
- 5-Dehydroquinate → H2O + 3-Dehydroshikimate in the cytosol. 3-Dehydroquinate hydro-lyase (EC 4.2.1.10), no gene assigned.
- NAD + CoA + 3MOP → CO2 + NADH + 2-Methylbutyryl-CoA in the cytosol. (S)-3-methyl-2-oxopentanoate:NAD+ 2-oxidoreductase (CoA-methylbutanoylating) (EC 1.2.1.25), no gene assigned.
- H+ + NADH + UDP-N-acetylglucosamine enolpyruvate → NAD + UDP-MurNAc in the cytosol. UDP-N-acetylmuramate:NADP+ oxidoreductase (EC 1.3.1.98, 1.1.1.158), no gene assigned.
- CTP + KDO → H+ + PPi + CMP-KDO in the cytosol. CTP:3-deoxy-D-manno-octulosonate cytidylyltransferase (EC 2.7.7.38), no gene assigned.
- NH3 + Chorismate ⇌ H2O + ADC in the cytosol. PABB, no gene assigned.
- ADC → H+ + Pyruvate + ABEE in the cytosol. 4-amino-4-deoxychorismate pyruvate-lyase (EC 4.1.3.38), no gene assigned.
- ABEE + 2-amino-6-(hydroxymethyl)-7,8-dihydropteridin-4-ol ⇌ H2O + Dihydropteroate in the cytosol. Dihydropteroate synthase, no gene assigned.
- NAD + D-Lyxitol ⇌ H+ + NADH + D-Lyxulose in the cytosol. D-arabinitol:NAD 4-oxidoreductase (EC 1.1.1.11), no gene assigned.
- alpha-D-Xylose ⇌ D-Lyxulose in the cytosol. D-xylose aldose-ketose-isomerase (EC 5.3.1.5), no gene assigned.
- Sedoheptulose7-phosphate ⇌ D-Glycero-D-manno-heptose7-phosphate in the cytosol. D-glycero-beta-D-manno-heptose-7-phosphate aldose-ketose-isomerase (EC 5.3.1.28), no gene assigned.
- ATP + D-Glycero-D-manno-heptose7-phosphate → H+ + ADP + D-Glycero-D-manno-heptose1-7-bisphosphate in the cytosol. ATP:D-glycero-beta-D-manno-heptose 7-phosphate 1-phosphotransferase (EC 2.7.1.167), no gene assigned.
- H2O + D-Glycero-D-manno-heptose1-7-bisphosphate → Phosphate + D-Glycero-D-manno-heptose1-phosphate in the cytosol. D-glycero-beta-D-manno-heptose 1,7-bisphosphate 7-phosphohydrolase (EC 3.1.3.82), no gene assigned.
- ATP + D-Glycero-D-manno-heptose1-phosphate ⇌ PPi + ADP-D-glycero-D-manno-heptose in the cytosol. ATP:D-glycero-beta-D-manno-heptose 1-phosphate adenylyltransferase (EC 2.7.7.70), no gene assigned.
- ADP-D-glycero-D-manno-heptose ⇌ ADP-L-glycero-D-manno-heptose in the cytosol. ADP-D-glycero-D-manno-heptose 6-epimerase (EC 5.1.3.20), no gene assigned.
- H2O + 5-Amino-6--5-phosphoribitylaminouracil → Phosphate + 4--1-D-Ribitylamino-5-aminouracil in the cytosol. pyrimidine phosphatase (EC 3.1.3.104), no gene assigned.
- Riboflavin [extracellular space] ⇌ Riboflavin [cytosol]. Riboflavin permease, no gene assigned.
- H+ [extracellular space] + L-Leucine [extracellular space] ⇌ H+ [cytosol] + L-Leucine [cytosol]. Branched chain amino acid:H+ symporter (Leucine), no gene assigned.
- L-Tryptophan + 4MOP ⇌ Indolepyruvate + L-Leucine in the cytosol. Aminotransferase, no gene assigned.
- H+ [extracellular space] + L-Isoleucine [extracellular space] ⇌ H+ [cytosol] + L-Isoleucine [cytosol]. Branched chain amino acid:H+ symporter (Isoleucine), no gene assigned.
- H+ [extracellular space] + L-Threonine [extracellular space] ⇌ H+ [cytosol] + L-Threonine [cytosol]. THRt2, no gene assigned.
- H+ [extracellular space] + L-Tyrosine [extracellular space] ⇌ H+ [cytosol] + L-Tyrosine [cytosol]. TYRt6 (EC 2.A.3.1.-), no gene assigned.
- H+ [extracellular space] + L-Phenylalanine [extracellular space] ⇌ H+ [cytosol] + L-Phenylalanine [cytosol]. PHEt6 (EC 2.A.3.1.-), no gene assigned.
- H+ [extracellular space] + PAN [extracellular space] ⇌ H+ [cytosol] + PAN [cytosol]. Pantothenate reversible transport via proton symport, no gene assigned.
- H+ [extracellular space] + L-Asparagine [extracellular space] ⇌ H+ [cytosol] + L-Asparagine [cytosol]. L-asparagine transport in via proton symport, no gene assigned.
- H+ [extracellular space] + Glycine [extracellular space] ⇌ H+ [cytosol] + Glycine [cytosol]. glycine transport in/out via proton symport (EC 2.A.3.1.-), no gene assigned.
- 2 H+ [extracellular space] + Sulfate [extracellular space] ⇌ 2 H+ [cytosol] + Sulfate [cytosol]. sulfate transport in via proton symport (EC 2.A.53.-.-), no gene assigned.
- H+ [extracellular space] + L-Tryptophan [extracellular space] ⇌ H+ [cytosol] + L-Tryptophan [cytosol]. L-tryptophan transport in via proton symport (EC 2.A.3.1.-), no gene assigned.
- H+ [extracellular space] + L-Valine [extracellular space] ⇌ H+ [cytosol] + L-Valine [cytosol]. L-valine transport in via proton symport, no gene assigned.
- Ornithine [cytosol] + L-Arginine [extracellular space] ⇌ L-Arginine [cytosol] + Ornithine [extracellular space]. arginine/ornithine antiporter (periplasm), no gene assigned.
- H2O + L-Arginine → NH3 + Citrulline in the cytosol. L-Arginine iminohydrolase (EC 3.5.3.6), no gene assigned.
- H+ [cytosol] + 2 Cl- [extracellular space] ⇌ H+ [extracellular space] + 2 Cl- [cytosol]. Chloride/proton antiport, no gene assigned.
- H+ [extracellular space] + Thiamin [extracellular space] ⇌ H+ [cytosol] + Thiamin [cytosol]. Thiamine transporter, no gene assigned.
- ATP + Thiamin → H+ + AMP + TPP in the cytosol. ATP:thiamine diphosphotransferase (EC 2.7.6.2), no gene assigned.
- Glycolaldehyde [extracellular space] ⇌ Glycolaldehyde [cytosol]. Glycoaldehydye reversible transport, no gene assigned.
- Dihydroneopterin ⇌ Glycolaldehyde + 2-amino-6-(hydroxymethyl)-7,8-dihydropteridin-4-ol in the cytosol. Dihydroneopterin aldolase, no gene assigned.
- H+ [extracellular space] + L-Cysteine [extracellular space] ⇌ H+ [cytosol] + L-Cysteine [cytosol]. L-cysteine reversible transport via proton symport, no gene assigned.
- CTP + L-Cysteine + 4-phosphopantothenate → 2 H+ + PPi + CMP + (R)-4'-Phosphopantothenoyl-L-cysteine in the cytosol. (R)-4'-Phosphopantothenate:L-cysteine ligase (EC 6.3.2.5), no gene assigned.
- H+ + (R)-4'-Phosphopantothenoyl-L-cysteine → CO2 + Phosphopantetheine in the cytosol. N-[(R)-4'-Phosphopantothenoyl]-L-cysteine carboxy-lyase (EC 4.1.1.36), no gene assigned.
- ATP + Phosphopantetheine ⇌ PPi + Dephospho-CoA in the cytosol. ATP:pantetheine-4'-phosphate adenylyltransferase (EC 2.7.7.3), no gene assigned.
- ATP + Dephospho-CoA → H+ + ADP + CoA in the cytosol. ATP:dephospho-CoA 3'-phosphotransferase (EC 2.7.1.24), no gene assigned.
- H2O + CO2 + ATP + AIR → 2 H+ + ADP + Phosphate + 5'-Phosphoribosyl-4-carboxy-5-aminoimidazole in the cytosol. phosphoribosylaminoimidazole carboxylase (ATP-dependent), no gene assigned.
- 2 H+ + NH3 + NADPH + tetrahydrodipicolinate ⇌ NADP + meso-2,6-Diaminopimelate in the cytosol. diaminopimelate dehydrogenase, no gene assigned.
- Na+ [extracellular space] + K+ [cytosol] ⇌ Na+ [cytosol] + K+ [extracellular space]. potassium sodium antiporter, no gene assigned.
- Fumarate + S-Dihydroorotate → Succinate + Orotate in the cytosol. Fumarate dependent DHORD (EC 1.3.98.1, 1.3.3.1), no gene assigned.
- Glyceraldehyde3-phosphate + Sedoheptulose7-phosphate ⇌ D-Xylulose5-phosphate + alpha-D-Ribose 5-phosphate in the cytosol. Sedoheptulose-7-phosphate:D-glyceraldehyde-3-phosphate glycolaldehyde transferase (EC 2.2.1.1), no gene assigned.
- ATP + NH3 + alpha-D-Ribose 5-phosphate → H+ + ADP + Phosphate + 5-Phosphoribosylamine in the cytosol. Ribose-5-phosphate:ammonia ligase (ADP-forming) (EC 6.3.4.7), no gene assigned.
- H+ + Pretyrosine → H2O + CO2 + L-Phenylalanine in the cytosol. L-arogenate hydro-lyase (decarboxylating; L-phenylalanine-forming) (EC 4.2.1.51), no gene assigned.
- Chorismate → Prephenate in the cytosol. Chorismate pyruvatemutase (EC 5.4.99.5), no gene assigned.
- NAD + Prephenate → CO2 + NADH + p-hydroxyphenylpyruvate in the cytosol. Prephenate:NAD+ oxidoreductase(decarboxylating) (EC 1.3.1.12), no gene assigned.
- H+ + ATP + dGMP ⇌ ADP + dGDP in the cytosol. ATP:(d)GMP phosphotransferase (EC 2.7.4.8), no gene assigned.
- H+ [cytosol] + NADH [cytosol] + 2 Na+ [cytosol] + Ubiquinone-8 [cytosol] → NAD [cytosol] + 2 Na+ [extracellular space] + Ubiquinol-8 [cytosol]. NADH-Ubiquinone Oxidoreductase (Na+ translocating), no gene assigned.
- H2O [cytosol] + ATP [cytosol] + L-Serine [extracellular space] → H+ [cytosol] + ADP [cytosol] + Phosphate [cytosol] + L-Serine [cytosol]. ATP phosphohydrolase (polar-amino-acid-importing) (EC 3.6.3.21), no gene assigned.
- H2O [cytosol] + ATP [cytosol] + L-Aspartate [extracellular space] → H+ [cytosol] + ADP [cytosol] + Phosphate [cytosol] + L-Aspartate [cytosol]. ATP phosphohydrolase (polar-amino-acid-importing) (EC 3.6.3.21), no gene assigned.
- H2O + CMP → Phosphate + Cytidine in the cytosol. Cytidine-5'-monophosphate phosphohydrolase (EC 3.1.3.5), no gene assigned.
- CoA [extracellular space] ⇌ CoA [cytosol]. CoA transporter, no gene assigned.
- H2O + IMP → Phosphate + Inosine in the cytosol. Inosine 5'-monophosphate phosphohydrolase (EC 3.1.3.5), no gene assigned.
- H2O + AMP → Phosphate + Adenosine in the cytosol. Adenosine 5'-monophosphate phosphohydrolase (EC 3.1.3.5), no gene assigned.
- H2O + dGMP → Phosphate + Deoxyguanosine in the cytosol. 2'-Deoxyguanosine 5'-monophosphate phosphohydrolase (EC 3.1.3.5), no gene assigned.
- Homocysteine + 5-Methyltetrahydrofolate → L-Methionine + Tetrahydrofolate in the cytosol. 5-Methyltetrahydrofolate:L-homocysteine S-methyltransferase (EC 2.1.1.13), no gene assigned.
- H2O + Lactose-6-phosphate → Phosphate + LACT in the cytosol. glycosyl hydrolase family 35 protein (EC 3.2.1.23), no gene assigned.
- H2O + GM1 ⇌ Galactose + GM2 in the cytosol. glycosyl hydrolase family 35 protein (EC 3.2.1.23), no gene assigned.
- H2O + 4 Cellulose → Cellotetraose in the extracellular space. Exo-cellulase, no gene assigned.
- H2O [cytosol] + ATP [cytosol] + Zn2+ [extracellular space] → H+ [cytosol] + ADP [cytosol] + Phosphate [cytosol] + Zn2+ [cytosol]. zinc transport via ABC system (EC 3.A.1.15.-, 7.2.2.s), encoded by k141_100173_10532_12670 or k141_198190_2178_706 or k141_48341_2687_4702.
- H2O [cytosol] + ATP [cytosol] + Zn2+ [cytosol] → H+ [cytosol] + ADP [cytosol] + Phosphate [cytosol] + Zn2+ [extracellular space]. Zn2+-exporting ATPase (EC 3.6.3.5, 7.2.2.j), encoded by k141_100173_10532_12670 or k141_198190_2178_706 or k141_48341_2687_4702.
- H2O [cytosol] + ATP [cytosol] + D-Ribose [extracellular space] → H+ [cytosol] + ADP [cytosol] + Phosphate [cytosol] + D-Ribose [cytosol]. monosaccharide-transporting ATPase (EC 3.6.3.17), encoded by k141_176766_7399_5897.
- H2O [cytosol] + ATP [cytosol] + D-Ribose [cytosol] → H+ [cytosol] + ADP [cytosol] + Phosphate [cytosol] + D-Ribose [extracellular space]. D-ribose transport out via ABC system (EC 3.A.1.2.-), encoded by k141_176766_7399_5897.
- ATP + D-Ribose → H+ + ADP + ribose-5-phosphate in the cytosol. ATP:D-ribose 5-phosphotransferase (EC 2.7.1.15), no gene assigned.
- ribose-5-phosphate ⇌ D-Ribulose5-phosphate in the cytosol. D-ribose-5-phosphate aldose-ketose-isomerase (EC 5.3.1.6), no gene assigned.
- H2O [cytosol] + ATP [cytosol] + Co2+ [extracellular space] → H+ [cytosol] + ADP [cytosol] + Phosphate [cytosol] + Co2+ [cytosol]. Cobalt-ABC transport, encoded by k141_100173_10526_12682 or k141_138889_1595_3325 or k141_48341_2687_4702.
- H2O [cytosol] + ATP [cytosol] + Co2+ [cytosol] → H+ [cytosol] + ADP [cytosol] + Phosphate [cytosol] + Co2+ [extracellular space]. Cobalt (Co+2) ABC transporter (periplasm), encoded by k141_100173_10526_12682 or k141_138889_1595_3325 or k141_48341_2687_4702.
- H2O [cytosol] + ATP [cytosol] + Ni2+ [extracellular space] → H+ [cytosol] + ADP [cytosol] + Phosphate [cytosol] + Ni2+ [cytosol]. nickel transport via ABC system (EC 3.6.3.24, 7.2.2.i), encoded by k141_100173_10526_12682 or k141_138889_1595_3325 or k141_48341_2687_4702 or k141_94936_7267_9273.
- H2O [cytosol] + ATP [cytosol] + Ni2+ [cytosol] → H+ [cytosol] + ADP [cytosol] + Phosphate [cytosol] + Ni2+ [extracellular space]. Nickle (Ni+2) ABC transporter (periplasm), encoded by k141_100173_10526_12682 or k141_138889_1595_3325 or k141_48341_2687_4702 or k141_94936_7267_9273.
- H2O [cytosol] + ATP [cytosol] + Ca2+ [cytosol] → H+ [cytosol] + ADP [cytosol] + Phosphate [cytosol] + Ca2+ [extracellular space]. calcium efflux  via ABC system (EC 3.6.3.-, 3.6.3.8, 7.2.2.h), encoded by k141_48341_2687_4702 or k141_94936_7297_9798.
- H2O [cytosol] + ATP [cytosol] + Ca2+ [extracellular space] → H+ [cytosol] + ADP [cytosol] + Phosphate [cytosol] + Ca2+ [cytosol]. calcium transport via ABC system (EC 3.6.3.-), encoded by k141_48341_2687_4702 or k141_94936_7297_9798.
- H2O [cytosol] + ATP [cytosol] + Cd2+ [cytosol] → H+ [cytosol] + ADP [cytosol] + Phosphate [cytosol] + Cd2+ [extracellular space]. Cadmium-translocating P-type ATPase (EC 3.6.3.3, 3.6.3.46, 3.A.3.-.-), encoded by k141_100173_10526_12682 or k141_48341_2687_4702 or k141_94936_7297_9705.
- H2O [cytosol] + ATP [cytosol] + Cd2+ [extracellular space] → H+ [cytosol] + ADP [cytosol] + Phosphate [cytosol] + Cd2+ [cytosol]. cadmium transport in via ABC system, encoded by k141_100173_10526_12682 or k141_48341_2687_4702 or k141_94936_7297_9705.
- H2O [cytosol] + ATP [cytosol] + Cu2+ [cytosol] → H+ [cytosol] + ADP [cytosol] + Phosphate [cytosol] + Cu2+ [extracellular space]. Copper-transporting ATPase (EC 3.6.3.-, 3.6.3.4, 3.A.3.-.-), encoded by k141_100173_10544_12691 or k141_48341_2687_4702.
- H2O [cytosol] + ATP [cytosol] + Cu2+ [extracellular space] → H+ [cytosol] + ADP [cytosol] + Phosphate [cytosol] + Cu2+ [cytosol]. Copper transport via ABC system, encoded by k141_100173_10544_12691 or k141_48341_2687_4702.